Clusters of the STRING functional association network
Organism: Bombyx mori
Each line gives the genes, then the name.

H9IT62_BOMMO, H9IT63_BOMMO, H9ITA1_BOMMO, H9ITP1_BOMMO, H9ITX4_BOMMO, H9IZM9_BOMMO, H9J033_BOMMO, H9J0R4_BOMMO, H9J0R5_BOMMO, H9J1B7_BOMMO, H9J1G6_BOMMO, H9J1Z9_BOMMO, H9J2J0_BOMMO, H9J4S9_BOMMO, H9J8B3_BOMMO, H9J8I1_BOMMO, H9J8M4_BOMMO, H9J8M5_BOMMO, H9J937_BOMMO, H9JB81_BOMMO, H9JBW6_BOMMO, H9JBW7_BOMMO, H9JC59_BOMMO, H9JD68_BOMMO, H9JDF5_BOMMO, H9JE18_BOMMO, H9JE29_BOMMO, H9JEA5_BOMMO, H9JG82_BOMMO, H9JKC2_BOMMO, H9JMP2_BOMMO, H9JMP3_BOMMO, H9JN62_BOMMO, H9JQ80_BOMMO, H9JQL0_BOMMO, H9JQL1_BOMMO, H9JRA2_BOMMO, H9JRA5_BOMMO, H9JRA7_BOMMO, H9JRD1_BOMMO, H9JRS6_BOMMO, H9JRS7_BOMMO, H9JRV6_BOMMO, H9JS80_BOMMO, H9JS81_BOMMO, H9JWM5_BOMMO, H9JY38_BOMMO, Bm_Bre5, SPARC -> Mixed, incl. Proteoglycan biosynthetic process, and A tetrasaccharide linker sequence is required for GAG synthesis
H9IT62_BOMMO, H9IT63_BOMMO, H9ITP1_BOMMO, H9ITX4_BOMMO, H9IZM9_BOMMO, H9J033_BOMMO, H9J0R4_BOMMO, H9J0R5_BOMMO, H9J1B7_BOMMO, H9J1G6_BOMMO, H9J1Z9_BOMMO, H9J2J0_BOMMO, H9J4S9_BOMMO, H9J937_BOMMO, H9JB81_BOMMO, H9JC59_BOMMO, H9JD68_BOMMO, H9JDF5_BOMMO, H9JE18_BOMMO, H9JE29_BOMMO, H9JEA5_BOMMO, H9JG82_BOMMO, H9JKC2_BOMMO, H9JMP2_BOMMO, H9JMP3_BOMMO, H9JN62_BOMMO, H9JQ80_BOMMO, H9JQL0_BOMMO, H9JQL1_BOMMO, H9JRA2_BOMMO, H9JRA5_BOMMO, H9JRA7_BOMMO, H9JRD1_BOMMO, H9JRS6_BOMMO, H9JRS7_BOMMO, H9JRV6_BOMMO, H9JS80_BOMMO, H9JS81_BOMMO, Bm_Bre5 -> Mixed, incl. Proteoglycan biosynthetic process, and Chondroitin sulfate biosynthesis
H9IT62_BOMMO, H9IT63_BOMMO, H9IZM9_BOMMO, H9J033_BOMMO, H9J0R4_BOMMO, H9J0R5_BOMMO, H9J1B7_BOMMO, H9J1G6_BOMMO, H9J1Z9_BOMMO, H9J2J0_BOMMO, H9J4S9_BOMMO, H9J937_BOMMO, H9JB81_BOMMO, H9JC59_BOMMO, H9JD68_BOMMO, H9JDF5_BOMMO, H9JE18_BOMMO, H9JE29_BOMMO, H9JEA5_BOMMO, H9JG82_BOMMO, H9JKC2_BOMMO, H9JMP2_BOMMO, H9JMP3_BOMMO, H9JN62_BOMMO, H9JQL0_BOMMO, H9JQL1_BOMMO, H9JRS6_BOMMO, H9JRS7_BOMMO, H9JRV6_BOMMO, H9JS80_BOMMO, H9JS81_BOMMO, Bm_Bre5 -> Proteoglycan biosynthetic process, and Chondroitin sulfate biosynthesis
H9IT62_BOMMO, H9IT63_BOMMO, H9IZM9_BOMMO, H9J033_BOMMO, H9J1B7_BOMMO, H9J1G6_BOMMO, H9J1Z9_BOMMO, H9J2J0_BOMMO, H9J937_BOMMO, H9JB81_BOMMO, H9JC59_BOMMO, H9JD68_BOMMO, H9JDF5_BOMMO, H9JE18_BOMMO, H9JE29_BOMMO, H9JG82_BOMMO, H9JMP2_BOMMO, H9JMP3_BOMMO, H9JN62_BOMMO, H9JQL0_BOMMO, H9JQL1_BOMMO, H9JRV6_BOMMO -> Glycosaminoglycan biosynthesis - heparan sulfate / heparin, and Proteoglycan
H9IZM9_BOMMO, H9J033_BOMMO, H9J1B7_BOMMO, H9J1G6_BOMMO, H9J2J0_BOMMO, H9J937_BOMMO, H9JB81_BOMMO, H9JC59_BOMMO, H9JDF5_BOMMO, H9JN62_BOMMO, H9JQL1_BOMMO -> HS-GAG biosynthesis
H9IZM9_BOMMO, H9J1B7_BOMMO, H9J1G6_BOMMO, H9JB81_BOMMO, H9JDF5_BOMMO -> Proteoglycan, and Heparan sulfate proteoglycan biosynthetic process, enzymatic modification
H9JE18_BOMMO, H9JG82_BOMMO, H9JMP2_BOMMO, H9JMP3_BOMMO, H9JRV6_BOMMO -> Glycosaminoglycan biosynthesis - chondroitin sulfate / dermatan sulfate
H9J0R4_BOMMO, H9J0R5_BOMMO, H9J4S9_BOMMO, H9JEA5_BOMMO, H9JKC2_BOMMO, H9JRS6_BOMMO, H9JRS7_BOMMO, H9JS80_BOMMO, H9JS81_BOMMO, Bm_Bre5 -> Chondroitin sulfate biosynthesis, and Chondroitin sulfate biosynthetic process
H9J0R4_BOMMO, H9JKC2_BOMMO, H9JS80_BOMMO, H9JS81_BOMMO, Bm_Bre5 -> N-acetylgalactosaminyl-proteoglycan 3-beta-glucuronosyltransferase activity, and Sulfotransferase family
H9J0R5_BOMMO, H9J4S9_BOMMO, H9JEA5_BOMMO, H9JRS6_BOMMO, H9JRS7_BOMMO -> Cadherin-like, and N-acetylglucosamine 6-O-sulfotransferase activity
H9ITP1_BOMMO, H9ITX4_BOMMO, H9JQ80_BOMMO, H9JRA2_BOMMO, H9JRA5_BOMMO, H9JRA7_BOMMO, H9JRD1_BOMMO -> Mixed, incl. Cardiac muscle atrophy, and Procollagen glucosyltransferase activity
H9ITA1_BOMMO, H9J8B3_BOMMO, H9J8I1_BOMMO, H9J8M4_BOMMO, H9J8M5_BOMMO, H9JBW6_BOMMO, H9JBW7_BOMMO, H9JWM5_BOMMO, H9JY38_BOMMO, SPARC -> Mixed, incl. Hsp20/alpha crystallin family, and Erv1 / Alr family
H9ITA1_BOMMO, H9JBW6_BOMMO, H9JBW7_BOMMO, H9JWM5_BOMMO, SPARC -> Mixed, incl. Erv1 / Alr family, and Golgi casein kinase, C-terminal, Fam20
H9IZT4_BOMMO, H9J829_BOMMO, H9JF05_BOMMO, H9JF07_BOMMO, H9JF08_BOMMO -> Interleukin-2 family signaling, and Lanthionine synthetase C-like protein
H9IUZ1_BOMMO, H9IUZ2_BOMMO, H9J0I3_BOMMO, H9JC61_BOMMO, H9JC63_BOMMO, H9JFS4_BOMMO, H9JI98_BOMMO, H9JM13_BOMMO, H9JQ29_BOMMO, H9JQ30_BOMMO, H9JY08_BOMMO -> Mostly uncharacterized, incl. Putative serine esterase (DUF676), and Eukaryotic initiation factor 4E binding
H9IUZ1_BOMMO, H9IUZ2_BOMMO, H9J0I3_BOMMO, H9JI98_BOMMO, H9JM13_BOMMO -> Mixed, incl. Eukaryotic initiation factor 4E binding, and cAMP-mediated signaling
H9ITG1_BOMMO, H9J399_BOMMO, H9J999_BOMMO, H9J9A0_BOMMO, H9JBH4_BOMMO, H9JE08_BOMMO, H9JFD0_BOMMO, H9JGS3_BOMMO, H9JK71_BOMMO, H9JQ79_BOMMO -> Mixed, incl. Ninjurin , and Membrane-associating domain
H9ITG1_BOMMO, H9JBH4_BOMMO, H9JE08_BOMMO, H9JGS3_BOMMO, H9JQ79_BOMMO -> Mixed, incl. Membrane-associating domain, and Tricellular tight junction assembly
H9ITM4_BOMMO, H9ITM7_BOMMO, H9IWT4_BOMMO, H9IX84_BOMMO, H9IXY8_BOMMO, H9J510_BOMMO, H9J5N8_BOMMO, H9J6E1_BOMMO, H9J6E2_BOMMO, Pros, H9JDG7_BOMMO, Oxr1, H9JMT2_BOMMO, H9JNU5_BOMMO -> Mixed, incl. Lysin motif, and Homeo-prospero domain
H9ITM4_BOMMO, H9ITM7_BOMMO, H9J6E1_BOMMO, H9J6E2_BOMMO, Pros -> Homeo-prospero domain, and G1 to G0 transition
H9IWT4_BOMMO, H9IX84_BOMMO, H9IXY8_BOMMO, H9J5N8_BOMMO, H9JDG7_BOMMO, Oxr1 -> Lysin motif, and pre-mRNA catabolic process
H9J100_BOMMO, H9J3Q1_BOMMO, H9J7A9_BOMMO, H9J7B0_BOMMO, H9JCU9_BOMMO, H9JKX0_BOMMO -> Mixed, incl. CUE domain, and Resolution of meiotic recombination intermediates
H9ISB8_BOMMO, H9ISB9_BOMMO, Cad-like, H9IVA0_BOMMO, H9IWN7_BOMMO, H9IX25_BOMMO, H9IX26_BOMMO, H9J0I4_BOMMO, H9J1N3_BOMMO, H9J343_BOMMO, H9J4T3_BOMMO, H9J5Q1_BOMMO, H9J5Q3_BOMMO, H9J5Q4_BOMMO, H9J8R2_BOMMO, H9JCH9_BOMMO, H9JIV8_BOMMO, H9JIV9_BOMMO, H9JKJ9_BOMMO, H9JKK1_BOMMO, H9JLH5_BOMMO, H9JM33_BOMMO, H9JNX2_BOMMO, H9JS72_BOMMO, H9JSC3_BOMMO, H9JSC5_BOMMO, H9JVL9_BOMMO, H9JWF7_BOMMO, H9JWR9_BOMMO, H9JWS0_BOMMO, H9JYE7_BOMMO -> Mostly uncharacterized, incl. Plasma membrane pyruvate transport, and Hormone transport
H9ISB8_BOMMO, H9ISB9_BOMMO, Cad-like, H9IVA0_BOMMO, H9IWN7_BOMMO, H9IX25_BOMMO, H9IX26_BOMMO, H9J1N3_BOMMO, H9J4T3_BOMMO, H9JCH9_BOMMO, H9JKJ9_BOMMO, H9JKK1_BOMMO, H9JLH5_BOMMO, H9JM33_BOMMO, H9JNX2_BOMMO, H9JS72_BOMMO, H9JSC3_BOMMO, H9JSC5_BOMMO, H9JWR9_BOMMO, H9JWS0_BOMMO -> Mostly uncharacterized, incl. Plasma membrane pyruvate transport, and Inhibitor of apoptosis-promoting Bax1
Cad-like, H9IVA0_BOMMO, H9J4T3_BOMMO, H9JCH9_BOMMO, H9JKJ9_BOMMO, H9JKK1_BOMMO, H9JLH5_BOMMO, H9JS72_BOMMO, H9JSC3_BOMMO, H9JSC5_BOMMO, H9JWR9_BOMMO, H9JWS0_BOMMO -> Mostly uncharacterized, incl. Regulation of gene expression in beta cells, and methyl-CpG binding
Cad-like, H9IVA0_BOMMO, H9JCH9_BOMMO, H9JKJ9_BOMMO, H9JKK1_BOMMO, H9JLH5_BOMMO, H9JSC3_BOMMO -> Mixed, incl. Regulation of gene expression in beta cells, and methyl-CpG binding
H9J4T3_BOMMO, H9JS72_BOMMO, H9JSC5_BOMMO, H9JWR9_BOMMO, H9JWS0_BOMMO -> Mixed, incl. K homology RNA-binding domain, and Neuron projection membrane
H9ISB8_BOMMO, H9ISB9_BOMMO, H9IWN7_BOMMO, H9IX25_BOMMO, H9IX26_BOMMO, H9J1N3_BOMMO, H9JM33_BOMMO, H9JNX2_BOMMO -> Mixed, incl. Plasma membrane pyruvate transport, and Inhibitor of apoptosis-promoting Bax1
H9J0I4_BOMMO, H9J343_BOMMO, H9J5Q1_BOMMO, H9J5Q3_BOMMO, H9J5Q4_BOMMO, H9J8R2_BOMMO, H9JIV8_BOMMO, H9JIV9_BOMMO, H9JVL9_BOMMO, H9JWF7_BOMMO, H9JYE7_BOMMO -> Mostly uncharacterized, incl. Hormone transport, and CUB domain
H9J343_BOMMO, H9J5Q1_BOMMO, H9J5Q3_BOMMO, H9J5Q4_BOMMO, H9J8R2_BOMMO, H9JWF7_BOMMO -> Mixed, incl. CUB domain, and Male gonad development
H9J0I4_BOMMO, H9JIV8_BOMMO, H9JIV9_BOMMO, H9JVL9_BOMMO, H9JYE7_BOMMO -> Mixed, incl. Hormone transport, and Protein of unknown function (DUF3421)
Tret1, H9ISJ6_BOMMO, H9ISJ7_BOMMO, H9IV67_BOMMO, Glut, H9IWZ7_BOMMO, H9IXP0_BOMMO, H9IZE9_BOMMO, H9IZF0_BOMMO, H9J017_BOMMO, H9J2K2_BOMMO, H9J2K3_BOMMO, H9J474_BOMMO, H9J4J6_BOMMO, H9J4P6_BOMMO, H9J4R6_BOMMO, H9J4R7_BOMMO, H9J4S0_BOMMO, H9J4T5_BOMMO, ST2, H9J4U8_BOMMO, H9J4X1_BOMMO, H9J4X6_BOMMO, H9J525_BOMMO, H9J533_BOMMO, H9J539_BOMMO, H9J7D2_BOMMO, H9J7W1_BOMMO, H9J7W2_BOMMO, H9J7W3_BOMMO, H9J9T0_BOMMO, H9JAI4_BOMMO, H9JAU7_BOMMO, H9JD64_BOMMO, H9JFD3_BOMMO, H9JFD4_BOMMO, H9JFD5_BOMMO, H9JGL2_BOMMO, H9JIM6_BOMMO, H9JKW0_BOMMO, H9JKW1_BOMMO, H9JMG9_BOMMO, H9JMH5_BOMMO, H9JMI8_BOMMO, H9JMI9_BOMMO, H9JMJ0_BOMMO, H9JMX8_BOMMO, H9JRC2_BOMMO, H9JSS6_BOMMO, H9JVT8_BOMMO, H9JVT9_BOMMO, H9JVU1_BOMMO, H9JVU3_BOMMO, H9JW16_BOMMO, H9JWY9_BOMMO, H9JY31_BOMMO, AR -> Cellular hexose transport, and Sugar (and other) transporter
Tret1, H9ISJ6_BOMMO, H9ISJ7_BOMMO, H9IV67_BOMMO, Glut, H9IWZ7_BOMMO, H9IXP0_BOMMO, H9IZE9_BOMMO, H9IZF0_BOMMO, H9J017_BOMMO, H9J2K3_BOMMO, H9J474_BOMMO, H9J4J6_BOMMO, H9J4P6_BOMMO, H9J4R6_BOMMO, H9J4R7_BOMMO, H9J4S0_BOMMO, H9J4T5_BOMMO, H9J4U8_BOMMO, H9J4X1_BOMMO, H9J4X6_BOMMO, H9J525_BOMMO, H9J533_BOMMO, H9J539_BOMMO, H9J7D2_BOMMO, H9J7W1_BOMMO, H9J7W2_BOMMO, H9J7W3_BOMMO, H9J9T0_BOMMO, H9JAI4_BOMMO, H9JAU7_BOMMO, H9JD64_BOMMO, H9JFD3_BOMMO, H9JFD4_BOMMO, H9JFD5_BOMMO, H9JGL2_BOMMO, H9JIM6_BOMMO, H9JKW0_BOMMO, H9JKW1_BOMMO, H9JMG9_BOMMO, H9JMH5_BOMMO, H9JMJ0_BOMMO, H9JMX8_BOMMO, H9JRC2_BOMMO, H9JSS6_BOMMO, H9JVT8_BOMMO, H9JVT9_BOMMO, H9JVU1_BOMMO, H9JVU3_BOMMO, H9JW16_BOMMO, H9JWY9_BOMMO, H9JY31_BOMMO -> Cellular hexose transport, and Sugar (and other) transporter
Tret1, H9ISJ7_BOMMO, H9IV67_BOMMO, Glut, H9IWZ7_BOMMO, H9IXP0_BOMMO, H9IZF0_BOMMO, H9J017_BOMMO, H9J474_BOMMO, H9J4J6_BOMMO, H9J4P6_BOMMO, H9J4R7_BOMMO, H9J4S0_BOMMO, H9J4T5_BOMMO, H9J4U8_BOMMO, H9J4X1_BOMMO, H9J4X6_BOMMO, H9J525_BOMMO, H9J533_BOMMO, H9J539_BOMMO, H9J7D2_BOMMO, H9J7W1_BOMMO, H9J7W2_BOMMO, H9J7W3_BOMMO, H9J9T0_BOMMO, H9JAI4_BOMMO, H9JAU7_BOMMO, H9JD64_BOMMO, H9JFD3_BOMMO, H9JFD4_BOMMO, H9JFD5_BOMMO, H9JGL2_BOMMO, H9JIM6_BOMMO, H9JKW0_BOMMO, H9JKW1_BOMMO, H9JMG9_BOMMO, H9JMH5_BOMMO, H9JMX8_BOMMO, H9JRC2_BOMMO, H9JSS6_BOMMO, H9JVT8_BOMMO, H9JVT9_BOMMO, H9JVU1_BOMMO, H9JVU3_BOMMO, H9JW16_BOMMO, H9JWY9_BOMMO, H9JY31_BOMMO -> Cellular hexose transport, and Sugar (and other) transporter
H9ISJ7_BOMMO, H9IXP0_BOMMO, H9IZF0_BOMMO, H9J474_BOMMO, H9J4P6_BOMMO, H9J4R7_BOMMO, H9J4S0_BOMMO, H9J4T5_BOMMO, H9J4X1_BOMMO, H9J4X6_BOMMO, H9J533_BOMMO, H9J539_BOMMO, H9J7D2_BOMMO, H9J7W1_BOMMO, H9J7W2_BOMMO, H9J7W3_BOMMO, H9J9T0_BOMMO, H9JAI4_BOMMO, H9JAU7_BOMMO, H9JD64_BOMMO, H9JFD3_BOMMO, H9JFD4_BOMMO, H9JFD5_BOMMO, H9JIM6_BOMMO, H9JKW0_BOMMO, H9JKW1_BOMMO, H9JMG9_BOMMO, H9JMH5_BOMMO, H9JMX8_BOMMO, H9JVT8_BOMMO, H9JVU1_BOMMO, H9JVU3_BOMMO, H9JW16_BOMMO, H9JWY9_BOMMO, H9JY31_BOMMO -> Sugar transmembrane transporter activity, and Sugar (and other) transporter
H9ISJ7_BOMMO, H9IXP0_BOMMO, H9J4P6_BOMMO, H9J4R7_BOMMO, H9J4S0_BOMMO, H9J4X1_BOMMO, H9J4X6_BOMMO, H9J533_BOMMO, H9J7D2_BOMMO, H9J7W1_BOMMO, H9J7W2_BOMMO, H9J7W3_BOMMO, H9J9T0_BOMMO, H9JAI4_BOMMO, H9JAU7_BOMMO, H9JD64_BOMMO, H9JFD3_BOMMO, H9JFD4_BOMMO, H9JFD5_BOMMO, H9JIM6_BOMMO, H9JKW1_BOMMO, H9JMH5_BOMMO, H9JMX8_BOMMO, H9JVT8_BOMMO, H9JVU1_BOMMO, H9JVU3_BOMMO, H9JWY9_BOMMO, H9JY31_BOMMO -> Sugar transmembrane transporter activity, and Sugar (and other) transporter
H9J4P6_BOMMO, H9J4R7_BOMMO, H9J4S0_BOMMO, H9J7D2_BOMMO, H9J7W1_BOMMO, H9J9T0_BOMMO, H9JAI4_BOMMO, H9JAU7_BOMMO, H9JFD5_BOMMO, H9JIM6_BOMMO, H9JKW1_BOMMO, H9JVT8_BOMMO, H9JVU1_BOMMO, H9JVU3_BOMMO, H9JWY9_BOMMO, H9JY31_BOMMO -> Sugar transmembrane transporter activity, and Sugar (and other) transporter
H9J4P6_BOMMO, H9J4R7_BOMMO, H9J4S0_BOMMO, H9J7D2_BOMMO, H9J7W1_BOMMO, H9JAI4_BOMMO, H9JAU7_BOMMO, H9JKW1_BOMMO, H9JVU1_BOMMO, H9JVU3_BOMMO, H9JWY9_BOMMO -> Sugar transmembrane transporter activity, and Sugar (and other) transporter
H9J4P6_BOMMO, H9J4S0_BOMMO, H9JAI4_BOMMO, H9JAU7_BOMMO, H9JKW1_BOMMO, H9JVU1_BOMMO -> Sugar transmembrane transporter activity, and Sugar (and other) transporter
H9ISE3_BOMMO, H9ISL6_BOMMO, H9IUD5_BOMMO, H9IVE3_BOMMO, H9IX03_BOMMO, H9IX16_BOMMO, H9IZ67_BOMMO, H9J2J2_BOMMO, H9J4A8_BOMMO, H9J7K3_BOMMO, H9JEA2_BOMMO, H9JI18_BOMMO, H9JIV3_BOMMO, H9JSQ6_BOMMO, H9JV67_BOMMO -> mRNA Splicing - Major Pathway
